A KEGG organism pathway
Organism: Thioalkalivibrio paradoxus (Prokaryotes > Bacteria > other Gammaproteobacteria > Thioalkalivibrio)
Projected from a reference pathway through KEGG orthologs, so not all of it need apply to this organism.

## Reactions
* Succinate + Quinone => Fumarate + Hydroquinone. Quinone + Succinate <=> Hydroquinone + Fumarate (R02164, EC 1.3.5.1). Catalysed by succinate dehydrogenase flavoprotein subunit: THITH_10600; succinate dehydrogenase flavoprotein subunit: sdhA (THITH_09435); succinate dehydrogenase iron-sulfur subunit: sdhB (THITH_09430); succinate dehydrogenase cytochrome b subunit: THITH_09445; succinate dehydrogenase membrane anchor subunit: THITH_09440; succinate dehydrogenase iron-sulfur subunit: frdB (THITH_10595); succinate dehydrogenase subunit C: THITH_10605.
* Ubiquinone + NADH + H+ => Ubiquinol + NAD+. Ubiquinone + NADH + H+ + 4 H+ <=> Ubiquinol + NAD+ + 4 H+ (R11945, EC 7.1.1.2). Catalysed by NADH-quinone oxidoreductase subunit A: THITH_10385, THITH_12990; NADH-quinone oxidoreductase subunit B: THITH_10380, THITH_12985; NADH-quinone oxidoreductase subunit C: THITH_10375, THITH_12980; NADH-quinone oxidoreductase subunit D: THITH_10370, THITH_12975; NADH-quinone oxidoreductase subunit E: THITH_10365, THITH_12970; NADH-quinone oxidoreductase subunit F: THITH_10360, THITH_12965; NADH-quinone oxidoreductase subunit G: THITH_10355, THITH_12960; NADH-quinone oxidoreductase subunit H: THITH_10350, THITH_12955; NADH-quinone oxidoreductase subunit I: THITH_10345, THITH_12950; NADH-quinone oxidoreductase subunit J: THITH_10340, THITH_12945; NADH-quinone oxidoreductase subunit K: THITH_10335, THITH_12940; NADH-quinone oxidoreductase subunit L: THITH_10330, THITH_12935; NADH-quinone oxidoreductase subunit M: THITH_10325, THITH_12930; NADH-quinone oxidoreductase subunit N: THITH_10320, THITH_12925.

## Other genes on the map
* THITH_06595: ubiquinol-cytochrome C reductase [K00411; EC 7.1.1.8]
* THITH_14560: ubiquinol-cytochrome C reductase [K00411; EC 7.1.1.8]
* THITH_14555: cytochrome B [K00412]
* THITH_14550: cytochrome C [K00413]
* THITH_06445: cytochrome oxidase subunit I [K00404; EC 7.1.1.9]
* THITH_16525: cytochrome oxidase subunit I [K00404; EC 7.1.1.9]
* THITH_06440: peptidase S41 [K00405]
* THITH_16520: peptidase S41 [K00405]
* THITH_06435: cytochrome C oxidase [K00407]
* THITH_06430: cytochrome CBB3 [K00406]
* THITH_16510: cytochrome C oxidase subunit III [K00406]
* THITH_13940: membrane protein [K00425; EC 7.1.1.7]
* THITH_13945: cytochrome D ubiquinol oxidase subunit II [K00426; EC 7.1.1.7]
* THITH_17005: F0F1 ATP synthase subunit alpha [K02111; EC 7.1.2.2, 7.2.2.1]
* THITH_17015: F0F1 ATP synthase subunit beta [K02112; EC 7.1.2.2, 7.2.2.1]
* THITH_17010: F0F1 ATP synthase subunit gamma [K02115]
* THITH_17000: F0F1 ATP synthase subunit delta [K02113]
* THITH_17020: F0F1 ATP synthase subunit epsilon [K02114]
* THITH_16985: F0F1 ATP synthase subunit A [K02108]
* THITH_16995: ATP synthase subunit B [K02109]
* THITH_16990: F0F1 ATP synthase subunit C [K02110]
* THITH_17460: ATP synthase subunit A [K02117; EC 7.1.2.2, 7.2.2.1]
* THITH_17455: V-type ATP synthase subunit B [K02118]
* THITH_17485: ATPase [K02119]
* THITH_17450: ATPase [K02120]
* THITH_17465: ATPase [K02121]
* THITH_17480: ATPase [K02123]
* THITH_17475: ATPase [K02124]
* THITH_06300: inorganic pyrophosphatase [K01507; EC 3.6.1.1]
* THITH_09995: polyphosphate kinase [K00937; EC 2.7.4.1]

The pathway described above: Oxidative phosphorylation - Thioalkalivibrio paradoxus
KEGG pathway tti00190
Class: Metabolism > Energy metabolism

## Modules complete in this genome
* Cytochrome c oxidase, cbb3-type (M00156)
* NADH:quinone oxidoreductase, prokaryotes (M00144)
* Succinate dehydrogenase, prokaryotes (M00149)
* Cytochrome bc1 complex respiratory unit (M00151)
* F-type ATPase, prokaryotes and chloroplasts (M00157)
